Glycine biosynthesis in Candidatus Rhodobacter oscarellae

Class: Amino-acid biosynthesis. Proteins placed by automatic annotation (unreviewed entries).

Sub-pathway: glycine from L-serine
Step 1 of 1: glycine hydroxymethyltransferase (EC 2.1.2.1). Genes: glyA (AIOL_000854, A0A0J9EDA5)
  (6R)-5,10-methylene-5,6,7,8-tetrahydrofolate + glycine + H2O = (6S)-5,6,7,8-tetrahydrofolate + L-serine [RHEA:15481]
